Chloroalkane and chloroalkene degradation - Cytobacillus gottheilii
KEGG pathway cgot00625
Organism: Cytobacillus gottheilii (Prokaryotes > Bacteria > Bacilli > Cytobacillus)
Genes are placed on KEGG's reference pathway by orthology. The organism may not use every step.
Only part of this genome's gene assignments is listed here.
Class: Metabolism > Xenobiotics biodegradation and metabolism

## Reactions
  Chloroacetaldehyde => Chloroacetic acid. Chloroacetaldehyde + NAD+ + H2O <=> Chloroacetic acid + NADH + H+ (R05286, EC 1.2.1.3). Catalysed by aldehyde dehydrogenase (NAD+): J1899_05065, J1899_12310, J1899_19185.
  trans-3-Chloro-2-propene-1-ol => trans-3-Chloroallyl aldehyde. trans-3-Chloro-2-propene-1-ol + NAD+ <=> trans-3-Chloroallyl aldehyde + NADH + H+ (R05233, EC 1.1.1.1). Catalysed by S-(hydroxymethyl)glutathione dehydrogenase / alcohol dehydrogenase: J1899_03255, J1899_05435, J1899_12195; acetaldehyde dehydrogenase / alcohol dehydrogenase: adhE (J1899_15920).
  trans-3-Chloroallyl aldehyde => trans-3-Chloroacrylic acid. trans-3-Chloroallyl aldehyde + H2O <=> trans-3-Chloroacrylic acid + 2 H+ (R05237, EC 1.2.1.3). Catalysed by aldehyde dehydrogenase (NAD+): J1899_05065, J1899_12310, J1899_19185.
  cis-3-Chloro-2-propene-1-ol => cis-3-Chloroallyl aldehyde. cis-3-Chloro-2-propene-1-ol + NAD+ <=> cis-3-Chloroallyl aldehyde + NADH + H+ (R05234, EC 1.1.1.1). Catalysed by S-(hydroxymethyl)glutathione dehydrogenase / alcohol dehydrogenase: J1899_03255, J1899_05435, J1899_12195; acetaldehyde dehydrogenase / alcohol dehydrogenase: adhE.
  cis-3-Chloroallyl aldehyde => cis-3-Chloroacrylic acid. cis-3-Chloroallyl aldehyde + H2O <=> cis-3-Chloroacrylic acid + 2 H+ (R05238, EC 1.2.1.3). Catalysed by aldehyde dehydrogenase (NAD+): J1899_05065, J1899_12310, J1899_19185.
